Tsen2
Organism: Rattus norvegicus (translated from human by orthology)
Identifier: Q5M954
Protein name: tRNA-splicing endonuclease subunit Sen2

Regulation collected from pathway and interaction resources:
1. A6J4J4 acts on Tsen2 [SPIKE; PMID 17525332]
2. A0A0G2JSI8 regulates transcription of Tsen2 [HTRIdb; PMID 20610535]
3. Esr1 regulates transcription of Tsen2 [HTRIdb; PMID 18414489]
4. Myc (Myc proto-oncogene protein) regulates transcription of Tsen2 [HTRIdb; PMID 18414489]
5. Binding partners, no direction known: A6HKQ9 [HINT, HuRI, IntAct; PMID 33961781, 37028420, 37231152, 37231153, 37770519, 25416956, 32296183]